NADH dehydrogenase in Marinilongibacter aquaticus YYF0007

Genome GCF_020149935.1 (Bacteroidota); 14 of 15 orthologous groups present.

- NuoB, NADH:ubiquinone oxidoreductase 20 kD subunit (chain B) or related Fe-S oxidoreductase (COG0377; EC 7.1.1.2): LAG90_RS06705 (WP_261451529.1, 180 aa), LAG90_RS10545 (WP_261447310.1, 170 aa)
- NuoD, NADH:ubiquinone oxidoreductase 49 kD subunit (chain D) (COG0649; EC 7.1.1.2): LAG90_RS06715 (WP_261451531.1, 412 aa), LAG90_RS09815 (WP_261452267.1, 403 aa)
- NuoK, NADH:ubiquinone oxidoreductase subunit 11 or 4L (chain K) (COG0713; EC 7.1.1.2): LAG90_RS13595 (WP_310586657.1, 113 aa), LAG90_RS15490 (WP_261448936.1, 100 aa)
- NuoA, NADH:ubiquinone oxidoreductase subunit 3 (chain A) (COG0838; EC 7.1.1.2): LAG90_RS06700 (WP_261451528.1, 124 aa), LAG90_RS10550 (WP_261447311.1, 154 aa)
- NuoJ, NADH:ubiquinone oxidoreductase subunit 6 (chain J) (COG0839; EC 7.1.1.2): LAG90_RS06750 (WP_261451538.1, 181 aa), LAG90_RS15485 (WP_261448934.1, 174 aa)
- NuoC, NADH:ubiquinone oxidoreductase 27 kD subunit (chain C) (COG0852; EC 7.1.1.2): LAG90_RS06710 (WP_261451530.1, 166 aa), LAG90_RS16790 (WP_261449390.1, 168 aa)
- NuoH, NADH:ubiquinone oxidoreductase subunit 1 (chain H) (COG1005; EC 7.1.1.2): LAG90_RS05430 (WP_261451279.1, 362 aa), LAG90_RS06740 (WP_261451536.1, 380 aa)
- NuoN, NADH:ubiquinone oxidoreductase subunit 2 (chain N) (COG1007; EC 7.1.1.2): LAG90_RS13610 (WP_261448161.1, 462 aa), LAG90_RS15105 (WP_261448817.1, 478 aa)
- NuoM, NADH:ubiquinone oxidoreductase subunit 4 (chain M) (COG1008; EC 7.1.1.2): LAG90_RS13605 (WP_261448159.1, 481 aa), LAG90_RS15110 (WP_261448818.1, 523 aa)
- NuoL, Membrane H+-translocase/NADH:ubiquinone oxidoreductase subunit 5 (chain L)/Multisubunit Na+/H+ antiporter, MnhA subunit (COG1009; EC 7.1.1.2): LAG90_RS13600 (WP_261448156.1, 649 aa), LAG90_RS15115 (WP_261448819.1, 665 aa)
- NuoG, NADH dehydrogenase/NADH:ubiquinone oxidoreductase 75 kD subunit (chain G) (COG1034; EC 7.1.1.2): LAG90_RS06735 (WP_261451535.1, 361 aa)
- NuoI, Formate hydrogenlyase subunit 6/NADH:ubiquinone oxidoreductase 23 kD subunit (chain I) (COG1143; EC 7.1.1.2): LAG90_RS06745 (WP_261451537.1, 188 aa)
- NuoF, NADH:ubiquinone oxidoreductase, NADH-binding 51 kD subunit (chain F) (COG1894; EC 7.1.1.2): LAG90_RS06725 (WP_261451533.1, 450 aa)
- NuoE, NADH:ubiquinone oxidoreductase 24 kD subunit (chain E) (COG1905; EC 7.1.1.2): LAG90_RS06720 (WP_261451532.1, 164 aa)
Not found in this genome: NDUFA12 (COG3761)
